Glycogen biosynthesis in Drosophila grimshawi

Class: Glycan biosynthesis. Proteins placed by automatic annotation (unreviewed entries).

Member: glycogen(starch) synthase (EC 2.4.1.11). Genes: Dgri\GH14560 (Dgri_GH14560, B4JV20)
  [(1->4)-alpha-D-glucosyl](n) + UDP-alpha-D-glucose = [(1->4)-alpha-D-glucosyl](n+1) + UDP + H(+) [RHEA:18549]
Member: UTP--glucose-1-phosphate uridylyltransferase (EC 2.7.7.9). Genes: Dgri\GH16268 (Dgri_GH16268, B4IXV6), Dgri\GH22478 (Dgri_GH22478, B4K1V6)
  alpha-D-glucose 1-phosphate + UTP + H(+) = UDP-alpha-D-glucose + diphosphate [RHEA:19889]
